Protoporphyrin-IX biosynthesis in Hymenobacter polaris

Class: Porphyrin-containing compound metabolism. Proteins placed by automatic annotation (unreviewed entries).

Sub-pathway: 5-aminolevulinate from L-glutamyl-tRNA(Glu)
Step 1 of 2: glutamyl-tRNA reductase (EC 1.2.1.70). Genes: hemA (HHL22_17625, A0A7Y0AGS0)
  (S)-4-amino-5-oxopentanoate + tRNA(Glu) + NADP(+) = L-glutamyl-tRNA(Glu) + NADPH + H(+) [RHEA:12344]
Step 2 of 2: glutamate-1-semialdehyde 2,1-aminomutase (EC 5.4.3.8). Genes: hemL (HHL22_06855, A0A7Y0ACZ3)
  (S)-4-amino-5-oxopentanoate = 5-aminolevulinate [RHEA:14265]

Sub-pathway: coproporphyrinogen-III from 5-aminolevulinate
Step 1 of 4: porphobilinogen synthase (EC 4.2.1.24). Genes: hemB (HHL22_20400, A0A7Y0AHV7)
  2 5-aminolevulinate = porphobilinogen + 2 H2O + H(+) [RHEA:24064]
Step 4 of 4: uroporphyrinogen decarboxylase (EC 4.1.1.37). Genes: hemE (HHL22_07395, A0A7Y0ACV9)
  uroporphyrinogen III + 4 H(+) = coproporphyrinogen III + 4 CO2 [RHEA:19865]
